Pathway: C5-Branched dibasic acid metabolism - Gallionella capsiferriformans
KEGG pathway gca00660
Organism: Gallionella capsiferriformans (Prokaryotes > Bacteria > Betaproteobacteria > Gallionella)
The steps and any description are KEGG's general ones. This genome's genes are matched to them by orthology.
Class: Metabolism > Carbohydrate metabolism

Isoleucine biosynthesis, pyruvate => 2-oxobutanoate (module M00535, partly present)
Step 1: Pyruvate => (R)-2-Methylmalate. Reaction R07399. No gene is listed for this step.
Step 2: (R)-2-Methylmalate <=> 2-Methylmaleate. (R)-2-Methylmalate <=> 2-Methylmaleate + H2O (R03896, EC 4.2.1.35). Catalysed by 3-isopropylmalate/(R)-2-methylmalate dehydratase large subunit: Galf_0490; 3-isopropylmalate/(R)-2-methylmalate dehydratase small subunit: Galf_0492.
Step 3: 2-Methylmaleate <=> D-erythro-3-Methylmalate. 2-Methylmaleate + H2O <=> D-erythro-3-Methylmalate (R03898, EC 4.2.1.35). Catalysed by 3-isopropylmalate/(R)-2-methylmalate dehydratase large subunit: Galf_0490; 3-isopropylmalate/(R)-2-methylmalate dehydratase small subunit: Galf_0492.
Step 4: D-erythro-3-Methylmalate <=> 2-Oxobutanoate. 2-Oxobutanoate + CO2 + NADH + H+ <=> D-erythro-3-Methylmalate + NAD+ (R00994, EC 1.1.1.85). Catalysed by 3-isopropylmalate dehydrogenase: Galf_0493.

Further reactions
  Pyruvate => (S)-2-Acetolactate. (S)-2-Acetolactate + CO2 <=> 2 Pyruvate (R00226, EC 2.2.1.6). Catalysed by acetolactate synthase I/II/III large subunit: Galf_2518, Galf_2847; acetolactate synthase I/III small subunit: Galf_2517.
  L-erythro-3-Methylmalyl-CoA <=> 2-Methylfumaryl-CoA. L-erythro-3-Methylmalyl-CoA <=> 2-Methylfumaryl-CoA + H2O (R05076, EC 4.2.1.148). Catalysed by 2-methylfumaryl-CoA hydratase: Galf_0005.
  Itaconate <=> Itaconyl-CoA. ATP + Itaconate + CoA <=> ADP + Orthophosphate + Itaconyl-CoA (R02404, EC 6.2.1.5). Catalysed by succinyl-CoA synthetase alpha subunit: Galf_2559; succinyl-CoA synthetase beta subunit: Galf_2560.
